DTDP-L-rhamnose biosynthesis in Streptomyces liangshanensis

Class: Carbohydrate biosynthesis. Proteins placed by automatic annotation (unreviewed entries).

Member: dTDP-4-dehydrorhamnose 3,5-epimerase (EC 5.1.3.13). Genes: rfbC (HA039_23545, A0A6G9H411)
  dTDP-4-dehydro-6-deoxy-alpha-D-glucose = dTDP-4-dehydro-beta-L-rhamnose [RHEA:16969]
Other members. Genes: rfbD (HA039_23530, A0A6G9H314)
